Coenzyme metabolism > iron-sulfur cluster assembly machinery > cytosolic CIA system > transfer phase > assembly factor (CIA1)
Prasinoderma coloniale, MapMan bin assignment (PLAZA 5.0)

Identifier: 7.11.3.2.1
Parent bin: Coenzyme metabolism > iron-sulfur cluster assembly machinery > cytosolic CIA system > transfer phase

Genes assigned to this bin (1):
- PRCOL_00001375
